Organism: Brassica napus. Proteins placed by automatic annotation (unreviewed entries).

Other members. Genes: BnaC04g02890D (GSBRNA2T00002281001, A0A078FTT2)

Pathway: biotin biosynthesis (cofactor biosynthesis) in Brassica napus.
